MapMan bin: RNA biosynthesis > transcriptional regulation > MYB  transcription factor superfamily > transcription factor (MYB)
Species: Lolium perenne
Database: MapMan bin assignment (PLAZA 5.0)
Identifier: 15.5.2.1
Parent bin: RNA biosynthesis > transcriptional regulation > MYB  transcription factor superfamily

Genes assigned to this bin (111):
- V3.Lp_chr1_0G11730
- V3.Lp_chr1_0G14102
- V3.Lp_chr1_0G15054
- V3.Lp_chr1_0G15274
- V3.Lp_chr1_0G15396
- V3.Lp_chr1_0G16412
- V3.Lp_chr1_0G18746
- V3.Lp_chr1_0G2488
- V3.Lp_chr1_0G2966
- V3.Lp_chr1_0G5658
- V3.Lp_chr1_0G9368
- V3.Lp_chr2_0G112
- V3.Lp_chr2_0G1160
- V3.Lp_chr2_0G14726
- V3.Lp_chr2_0G15624
- V3.Lp_chr2_0G16090
- V3.Lp_chr2_0G17522
- V3.Lp_chr2_0G18338
- V3.Lp_chr2_0G18342
- V3.Lp_chr2_0G18808
- V3.Lp_chr2_0G20288
- V3.Lp_chr2_0G20290
- V3.Lp_chr2_0G20332
- V3.Lp_chr2_0G20338
- V3.Lp_chr2_0G4162
- V3.Lp_chr2_0G4322
- V3.Lp_chr2_0G6958
- V3.Lp_chr2_0G8310
- V3.Lp_chr3_0G10934
- V3.Lp_chr3_0G11922
- V3.Lp_chr3_0G13644
- V3.Lp_chr3_0G14904
- V3.Lp_chr3_0G15246
- V3.Lp_chr3_0G16378
- V3.Lp_chr3_0G17538
- V3.Lp_chr3_0G19950
- V3.Lp_chr3_0G2038
- V3.Lp_chr3_0G20644
- V3.Lp_chr3_0G20780
- V3.Lp_chr3_0G20922
- V3.Lp_chr3_0G26020
- V3.Lp_chr3_0G5268
- V3.Lp_chr3_0G6714
- V3.Lp_chr4_0G11144
- V3.Lp_chr4_0G11738
- V3.Lp_chr4_0G12902
- V3.Lp_chr4_0G13720
- V3.Lp_chr4_0G15410
- V3.Lp_chr4_0G16888
- V3.Lp_chr4_0G17734
- V3.Lp_chr4_0G18754
- V3.Lp_chr4_0G18820
- V3.Lp_chr4_0G20288
- V3.Lp_chr4_0G21702
- V3.Lp_chr4_0G22088
- V3.Lp_chr4_0G22454
- V3.Lp_chr4_0G22542
- V3.Lp_chr4_0G23404
- V3.Lp_chr4_0G23730
- V3.Lp_chr4_0G23774
- V3.Lp_chr4_0G25116
- V3.Lp_chr4_0G26718
- V3.Lp_chr4_0G28456
- V3.Lp_chr4_0G3864
- V3.Lp_chr4_0G4660
- V3.Lp_chr4_0G6562
- V3.Lp_chr5_0G12512
- V3.Lp_chr5_0G12790
- V3.Lp_chr5_0G13292
- V3.Lp_chr5_0G17274
- V3.Lp_chr5_0G17508
- V3.Lp_chr5_0G3750
- V3.Lp_chr5_0G4140
- V3.Lp_chr5_0G5166
- V3.Lp_chr5_0G6978
- V3.Lp_chr5_0G8486
- V3.Lp_chr5_0G9644
- V3.Lp_chr5_0G9658
- V3.Lp_chr6_0G10308
- V3.Lp_chr6_0G10342
- V3.Lp_chr6_0G10350
- V3.Lp_chr6_0G10352
- V3.Lp_chr6_0G10354
- V3.Lp_chr6_0G10358
- V3.Lp_chr6_0G11992
- V3.Lp_chr6_0G12418
- V3.Lp_chr6_0G13904
- V3.Lp_chr6_0G15312
- V3.Lp_chr6_0G16198
- V3.Lp_chr6_0G16350
- V3.Lp_chr6_0G16408
- V3.Lp_chr6_0G18012
- V3.Lp_chr6_0G2450
- V3.Lp_chr6_0G5742
- V3.Lp_chr6_0G8000
- V3.Lp_chr7_0.1G1134
- V3.Lp_chr7_0.1G12100
- V3.Lp_chr7_0.1G1830
- V3.Lp_chr7_0.1G1860
- V3.Lp_chr7_0.1G210
- V3.Lp_chr7_0.1G4376
- V3.Lp_chr7_0.1G4422
- V3.Lp_chr7_0.1G4954
- V3.Lp_chr7_0.1G5458
- V3.Lp_chr7_0.1G5536
- V3.Lp_chr7_0.1G5558
- V3.Lp_chr7_0.1G5664
- V3.Lp_chr7_0.1G6448
- V3.Lp_chr7_0.1G6600
- V3.Lp_chr7_0.1G7452
- V3.Lp_chr7_0.1G8794
